Organism: Alteromonas mediterranea DE. Proteins placed by automatic annotation (unreviewed entries).

Other members. Genes: MADE_1003695 (F2G975)

Pathway: nitrate reduction (assimilation) (nitrogen metabolism) in Alteromonas mediterranea DE.
